# Chromatin organisation > post-translational histone modification > histone lysine methylation > AOD group histone demethylase activities > lysine-specific demethylase (LDL/KDM1)

Organism: Musa acuminata
Source: MapMan bin assignment (PLAZA 5.0)

Genes assigned to this bin (4):
Ma03_g06450, Ma04_g31820, Ma05_g28630, Ma09_g14330

Identifier: 12.3.3.7.1
Parent bin: Chromatin organisation > post-translational histone modification > histone lysine methylation > AOD group histone demethylase activities
